Fructose and mannose metabolism - Bacillus infantis
KEGG pathway bif00051
Organism: Bacillus infantis (Prokaryotes > Bacteria > Bacilli > Bacillus)
Derived from the reference map by orthology, which does not show that the pathway is active here.
Class: Metabolism > Carbohydrate metabolism

[Reactions]
- D-Fructose 6-phosphate <=> D-Mannose 6-phosphate. D-Mannose 6-phosphate <=> D-Fructose 6-phosphate (R00772, EC 5.3.1.8). Catalysed by mannose-6-phosphate isomerase: N288_22790.
- D-Fructose => D-Fructose 6-phosphate. ATP + D-Fructose <=> ADP + D-Fructose 6-phosphate (R00760, EC 2.7.1.4). Catalysed by fructokinase: N288_22765.
- D-Fructose 6-phosphate => D-Fructose 1,6-bisphosphate. ATP + D-Fructose 6-phosphate <=> ADP + D-Fructose 1,6-bisphosphate (R00756, EC 2.7.1.11). Catalysed by 6-phosphofructokinase 1: N288_19640.
- D-Fructose 1,6-bisphosphate => D-Fructose 6-phosphate. D-Fructose 1,6-bisphosphate + H2O <=> D-Fructose 6-phosphate + Orthophosphate (R00762, EC 3.1.3.11). Catalysed by fructose-1,6-bisphosphatase II: glpX (N288_23875).
- D-Fructose 1,6-bisphosphate <=> D-Glyceraldehyde 3-phosphate. D-Fructose 1,6-bisphosphate <=> Glycerone phosphate + D-Glyceraldehyde 3-phosphate (R01068, EC 4.1.2.13). Catalysed by fructose-bisphosphate aldolase, class II: N288_23890.
- D-Glyceraldehyde 3-phosphate <=> Glycerone phosphate (R01015, EC 5.3.1.1). Catalysed by triosephosphate isomerase (TIM): tpiA (N288_21595).
- D-Fructose 1-phosphate <=> Glycerone phosphate + D-Glyceraldehyde (R02568, EC 4.1.2.13). Catalysed by fructose-bisphosphate aldolase, class II: N288_23890.
- D-Fructose 1-phosphate => D-Fructose 1,6-bisphosphate. ATP + D-Fructose 1-phosphate <=> ADP + D-Fructose 1,6-bisphosphate (R13203, EC 2.7.1.56). Catalysed by 1-phosphofructokinase: N288_15690.
- D-Fructose => D-Fructose 1-phosphate. Protein N(pi)-phospho-L-histidine + D-Fructose <=> Protein histidine + D-Fructose 1-phosphate (R03232, EC 2.7.1.202). Catalysed by fructose PTS system EIIBC or EIIC component: N288_15685.
- D-Mannose => D-Mannose 6-phosphate. Protein N(pi)-phospho-L-histidine + D-Mannose <=> Protein histidine + D-Mannose 6-phosphate (R02630, EC 2.7.1.191). Catalysed by mannose PTS system EIIBCA component: N288_22780.
- alpha-D-Glucose <=> D-Fructose (R00878, EC 5.3.1.5). Catalysed by xylose isomerase: N288_04900.
- D-Sorbitol => Sorbitol 6-phosphate. Protein N(pi)-phospho-L-histidine + D-Sorbitol <=> Protein histidine + Sorbitol 6-phosphate (R05820, EC 2.7.1.198). Catalysed by glucitol/sorbitol PTS system EIIA component: N288_22730; glucitol/sorbitol PTS system EIIB component: srlE (N288_22735); glucitol/sorbitol PTS system EIIC component: srlA (N288_22740).
- Sorbitol 6-phosphate <=> D-Fructose 6-phosphate. Sorbitol 6-phosphate + NAD+ <=> D-Fructose 6-phosphate + NADH + H+ (R07133, EC 1.1.1.140). Catalysed by sorbitol-6-phosphate 2-dehydrogenase: N288_22755.
- D-Allose 6-phosphate <=> D-Allulose 6-phosphate (R09030, EC 5.3.1.6). Catalysed by ribose 5-phosphate isomerase B: N288_23780, N288_22975.
- D-Mannitol 1-phosphate <=> D-Fructose 6-phosphate. D-Mannitol 1-phosphate + NAD+ <=> D-Fructose 6-phosphate + NADH + H+ (R00758, EC 1.1.1.17). Catalysed by mannitol-1-phosphate 5-dehydrogenase: N288_06535.
- Mannitol => D-Mannitol 1-phosphate. Protein N(pi)-phospho-L-histidine + Mannitol <=> Protein histidine + D-Mannitol 1-phosphate (R02704, EC 2.7.1.197). Catalysed by mannitol PTS system EIICBA or EIICB component: N288_06525.
